Lipopolysaccharide biosynthesis - Sulfurihydrogenibium sp. YO3AOP1
KEGG pathway sul00540
Organism: Sulfurihydrogenibium sp. YO3AOP1 (Prokaryotes > Bacteria > Aquificota > Sulfurihydrogenibium)
The steps and any description are KEGG's general ones. This genome's genes are matched to them by orthology.
Class: Metabolism > Glycan biosynthesis and metabolism

Lipopolysaccharide (LPS) is the major component of the outer membrane of Gram-negative bacteria consisting of three domains: a hydrophobic anchor called lipid A, a non-repeating core oligosaccharide (OS) and a repetitive glycan polymer called O-antigen or O-polysaccharide (O-PS). The enzymes for the biosynthesis of lipid A are well conserved among Gram-negative bacterial species. The core OS connecting lipid A with O-antigen is divided into inner and outer parts. Five core types, K-12 and R1-R4, are identified in Escherichia coli, with the common inner part composed of Kdo (ketodeoxyoctulosonic acid) and Hep (heptose) residues and the outer part made of various sugar residues. O-antigen is the most variable part used for serotyping of pathogenic Escherichia coli, where about 170 types are known. All three domains are involved in toxicity, pathogenicity, antimicrobial resistance and other activities.

KDO2-lipid A biosynthesis, Raetz pathway, LpxL-LpxM type (module M00060, partly present)
(1) UDP-N-acetyl-alpha-D-glucosamine => UDP-3-O-(3-hydroxytetradecanoyl)-N-acetylglucosamine. (3R)-3-Hydroxytetradecanoyl-[acyl-carrier protein] + UDP-N-acetyl-alpha-D-glucosamine <=> Acyl-carrier protein + UDP-3-O-(3-hydroxytetradecanoyl)-N-acetylglucosamine (R04567, EC 2.3.1.129). Catalysed by UDP-N-acetylglucosamine acyltransferase: SYO3AOP1_0372.
(2) UDP-3-O-(3-hydroxytetradecanoyl)-N-acetylglucosamine => UDP-3-O-(3-hydroxytetradecanoyl)-D-glucosamine. UDP-3-O-(3-hydroxytetradecanoyl)-N-acetylglucosamine + H2O <=> UDP-3-O-(3-hydroxytetradecanoyl)-D-glucosamine + Acetate (R04587, EC 3.5.1.108). Catalysed by UDP-3-O-[3-hydroxymyristoyl] N-acetylglucosamine deacetylase: SYO3AOP1_1715.
(3) UDP-3-O-(3-hydroxytetradecanoyl)-D-glucosamine => UDP-2,3-bis(3-hydroxytetradecanoyl)glucosamine. UDP-3-O-(3-hydroxytetradecanoyl)-D-glucosamine + (3R)-3-Hydroxytetradecanoyl-[acyl-carrier protein] <=> UDP-2,3-bis(3-hydroxytetradecanoyl)glucosamine + Acyl-carrier protein (R04550, EC 2.3.1.191). Catalysed by UDP-3-O-[3-hydroxymyristoyl] glucosamine N-acyltransferase: SYO3AOP1_1571.
(4) UDP-2,3-bis(3-hydroxytetradecanoyl)glucosamine => Lipid X. UDP-2,3-bis(3-hydroxytetradecanoyl)glucosamine + H2O <=> UMP + Lipid X (R04549, EC 3.6.1.54). Catalysed by UDP-2,3-diacylglucosamine hydrolase: SYO3AOP1_0371.
(5) UDP-2,3-bis(3-hydroxytetradecanoyl)glucosamine + Lipid X => Lipid A disaccharide. UDP-2,3-bis(3-hydroxytetradecanoyl)glucosamine + Lipid X <=> UDP + Lipid A disaccharide (R04606, EC 2.4.1.182). Catalysed by lipid-A-disaccharide synthase: SYO3AOP1_0140.
(6) Lipid A disaccharide => 2,3,2'3'-Tetrakis(3-hydroxytetradecanoyl)-D-glucosaminyl-1,6-beta-D-glucosamine 1,4'-bisphosphate. ATP + Lipid A disaccharide <=> ADP + 2,3,2'3'-Tetrakis(3-hydroxytetradecanoyl)-D-glucosaminyl-1,6-beta-D-glucosamine 1,4'-bisphosphate (R04657, EC 2.7.1.130). Catalysed by tetraacyldisaccharide 4'-kinase: SYO3AOP1_0019.
(7) 2,3,2'3'-Tetrakis(3-hydroxytetradecanoyl)-D-glucosaminyl-1,6-beta-D-glucosamine 1,4'-bisphosphate => 3-Deoxy-D-manno-octulosonyl-lipid IV(A). 2,3,2'3'-Tetrakis(3-hydroxytetradecanoyl)-D-glucosaminyl-1,6-beta-D-glucosamine 1,4'-bisphosphate + CMP-3-deoxy-D-manno-octulosonate <=> 3-Deoxy-D-manno-octulosonyl-lipid IV(A) + CMP (R04658, EC 2.4.99.12). Catalysed by 3-deoxy-D-manno-octulosonic-acid transferase: SYO3AOP1_1467.
(8) 3-Deoxy-D-manno-octulosonyl-lipid IV(A) => KDO2-lipid IVA. 3-Deoxy-D-manno-octulosonyl-lipid IV(A) + CMP-3-deoxy-D-manno-octulosonate <=> KDO2-lipid IVA + CMP (R05074, EC 2.4.99.13). Catalysed by 3-deoxy-D-manno-octulosonic-acid transferase: SYO3AOP1_1467.
(9) KDO2-lipid IVA => Lauroyl-KDO2-lipid IV(A). Dodecanoyl-[acyl-carrier protein] + KDO2-lipid IVA <=> Lauroyl-KDO2-lipid IV(A) + Acyl-carrier protein (R05146, EC 2.3.1.241). Catalysed by Kdo2-lipid IVA lauroyltransferase/acyltransferase: SYO3AOP1_0495.
(10) Lauroyl-KDO2-lipid IV(A) => KDO2-lipid A. Reaction R05075. No gene is listed for this step.

Further reactions
  D-Arabinose 5-phosphate => 3-Deoxy-D-manno-octulosonate 8-phosphate. 3-Deoxy-D-manno-octulosonate 8-phosphate + Orthophosphate <=> Phosphoenolpyruvate + D-Arabinose 5-phosphate + H2O (R03254, EC 2.5.1.55). Catalysed by 2-dehydro-3-deoxyphosphooctonate aldolase (KDO 8-P synthase): SYO3AOP1_0234.
  3-Deoxy-D-manno-octulosonate 8-phosphate => 3-Deoxy-D-manno-octulosonate. 3-Deoxy-D-manno-octulosonate 8-phosphate + H2O <=> 3-Deoxy-D-manno-octulosonate + Orthophosphate (R03350, EC 3.1.3.45). Catalysed by 3-deoxy-D-manno-octulosonate 8-phosphate phosphatase (KDO 8-P phosphatase): SYO3AOP1_0593.
  3-Deoxy-D-manno-octulosonate => CMP-3-deoxy-D-manno-octulosonate. CTP + 3-Deoxy-D-manno-octulosonate <=> Diphosphate + CMP-3-deoxy-D-manno-octulosonate (R03351, EC 2.7.7.38). Catalysed by 3-deoxy-manno-octulosonate cytidylyltransferase (CMP-KDO synthetase): SYO3AOP1_0997.
  Sedoheptulose 7-phosphate <=> D-glycero-beta-D-manno-Heptose 7-phosphate (R05645, EC 5.3.1.28). Catalysed by D-sedoheptulose 7-phosphate isomerase: SYO3AOP1_1338.
  D-glycero-beta-D-manno-Heptose 7-phosphate => D-glycero-beta-D-manno-Heptose 1,7-bisphosphate. ATP + D-glycero-beta-D-manno-Heptose 7-phosphate <=> ADP + D-glycero-beta-D-manno-Heptose 1,7-bisphosphate (R05646, EC 2.7.1.167). Catalysed by D-glycero-beta-D-manno-heptose-7-phosphate kinase: SYO3AOP1_1732.
  D-glycero-beta-D-manno-Heptose 1,7-bisphosphate => D-glycero-beta-D-manno-Heptose 1-phosphate. D-glycero-beta-D-manno-Heptose 1,7-bisphosphate + H2O <=> D-glycero-beta-D-manno-Heptose 1-phosphate + Orthophosphate (R05647, EC 3.1.3.82). Catalysed by D-glycero-D-manno-heptose 1,7-bisphosphate phosphatase: SYO3AOP1_0223.
  D-glycero-beta-D-manno-Heptose 1-phosphate => ADP-D-glycero-beta-D-manno-heptose. ATP + D-glycero-beta-D-manno-Heptose 1-phosphate <=> Diphosphate + ADP-D-glycero-beta-D-manno-heptose (R05644, EC 2.7.7.70). Catalysed by D-glycero-beta-D-manno-heptose 1-phosphate adenylyltransferase: SYO3AOP1_0596.
  ADP-D-glycero-beta-D-manno-heptose <=> ADP-L-glycero-beta-D-manno-heptose (R05176, EC 5.1.3.20). Catalysed by ADP-L-glycero-D-manno-heptose 6-epimerase: SYO3AOP1_1063.
  Sedoheptulose 7-phosphate <=> D-glycero-alpha-D-manno-Heptose 7-phosphate (R09769, EC 5.3.1.28). Catalysed by D-sedoheptulose 7-phosphate isomerase: SYO3AOP1_1338.
  D-glycero-alpha-D-manno-Heptose 1,7-bisphosphate => D-glycero-alpha-D-manno-Heptose 1-phosphate. D-glycero-alpha-D-manno-Heptose 1,7-bisphosphate + H2O <=> D-glycero-alpha-D-manno-Heptose 1-phosphate + Orthophosphate (R09771, EC 3.1.3.83). Catalysed by D-glycero-D-manno-heptose 1,7-bisphosphate phosphatase: SYO3AOP1_0223.
  Octadecanoyl-[acyl-carrier protein] + H. pylori KDO2-lipid IVA <=> Stearoyl-KDO2-lipid IVA + Acyl-carrier protein (R12193, EC 2.3.1.-). Catalysed by Kdo2-lipid IVA lauroyltransferase/acyltransferase: SYO3AOP1_0495.
  D-Arabinose 5-phosphate <=> D-Ribulose 5-phosphate (R01530, EC 5.3.1.13). Catalysed by arabinose-5-phosphate isomerase: SYO3AOP1_0403.
  3-Deoxy-D-manno-octulosonyl-lipid IV(A) + CMP-3-deoxy-D-manno-octulosonate <=> Di[3-deoxy-D-manno-octulosonyl]-lipid IV(A) + CMP (R06285, EC 2.4.99.13). Catalysed by 3-deoxy-D-manno-octulosonic-acid transferase: SYO3AOP1_1467.

Other genes on the map
  SYO3AOP1_0389: glycosyl transferase family 9 [K02843; EC 2.4.99.24]
